Starch and sucrose metabolism in Lactobacillus gasseri JV V03
Subsystem of AGORA2 Lactobacillus gasseri JV V03, a genome-scale metabolic model of Lactobacillus gasseri JV V03, version 2.01. It holds 21 reactions and 20 genes.
Reactions are grouped by the subsystem they have in other AGORA2 strains.

1. Alpha-Amylase, Extracellular (Strch1 -> Strch2) (AMY1e)
   8 Water + starch, structure 1 (1,6-{7[1,4-Glc], 4[1,4-Glc]}) -> 8 D-glucose + starch, structure 2 (1,6-{2[1,4-Glc], [1,4-Glc]})  (extracellular)

2. Oligo-1, 6-Glucosidase (Strch2 ->Strch3), Extracellular (O16G2e)
   Water + starch, structure 2 (1,6-{2[1,4-Glc], [1,4-Glc]}) -> D-glucose + Maltose  (extracellular)

3. 1,4-beta-D-Glucan glucohydrolase (BGLA), EC 3.2.1.21
   cellobiose + Water -> 2 D-glucose  (cytoplasm)
   Genes: HMPREF0514_RS05910 or WP_003649375.1 or HMPREF0514_RS05180 or WP_003648916.1

4. beta-glucosidase (methyl-alpha-D-glucoside) (MADGBG), EC 3.2.1.21
   Water + alpha-Methyl-D-glucoside <-> D-glucose + methanol  (cytoplasm)
   Genes: HMPREF0514_RS05180 or WP_003649375.1 or HMPREF0514_RS05910 or WP_003648916.1

5. beta-glucosidase (MBDGBG), EC 3.2.1.21
   Water + beta-Methylglucoside <-> D-glucose + methanol  (cytoplasm)
   Genes: WP_003648916.1 or HMPREF0514_RS05910 or HMPREF0514_RS05180 or WP_003649375.1

6. Maltose phosphorylase (MLTP4), EC 2.4.1.8
   Maltose + hydrogenphosphate <-> beta D-Glucose 1-phosphate + D-glucose  (cytoplasm)
   Genes: ((WP_035430063.1 or HMPREF0514_RS06810) and HMPREF0514_RS06810) or LpgJCM5343_RS00845

7. alpha,alpha-Trehalose:orthophosphate beta-D-glucosyltransferase (TREGLUDR2), EC 2.4.1.64
   hydrogenphosphate + Trehalose <-> beta D-Glucose 1-phosphate + D-glucose  (cytoplasm)
   Genes: (HMPREF0514_RS06810 or WP_035430063.1) and HMPREF0514_RS06810

8. Sucrose:sucrose 1F-beta-D-fructosyltransferase (S1FBFRCTSLT)
   2 Sucrose <-> 1F-beta-D-Fructosylsucrose + D-glucose  (cytoplasm)
   Genes: HMPREF0514_RS00165 or WP_003648260.1

9. Maltodextrin glucosidase (dextrin) (DEXTRINASE), EC 3.2.1.20
   Dextrin + 5 Water -> 6 D-glucose  (cytoplasm)
   Genes: HMPREF0514_RS06820

10. beta-fructofuranosidase (FFSD), EC 3.2.1.26
   Water + Sucrose 6-phosphate -> D-Fructose + D-Glucose 6-phosphate  (cytoplasm)
   Genes: HMPREF0514_RS05900 or HMPREF0514_RS08795

11. 3 phospho D glyceroyl phosphate alpha D glucose 1 phosphate 6 phosphotransferase (G16BPS)
   3-Phospho-D-glyceroyl phosphate + D-Glucose 1-phosphate <-> 3-Phospho-D-glycerate + Alpha-D-Glucose 1,6-bisphosphate  (cytoplasm)
   Genes: HMPREF0514_RS02455

12. Isomaltose 6-alpha-D-glucanohydrolase (ISOMALT), EC 3.2.1.10
   Water + Isomaltose, Brachiose -> 2 D-glucose  (cytoplasm)
   Genes: HMPREF0514_RS06820

13. maltose-6-phosphate hydrolase (MALT6PH), EC 3.2.1.122
   Water + Maltose 6-phosphate -> D-Glucose 6-phosphate + D-glucose  (cytoplasm)

14. Maltodextrin glucosidase (maltoheptaose) (MLTG5), EC 3.2.1.1
   Water + maltoheptaose -> D-glucose + Maltohexaose  (cytoplasm)
   Genes: HMPREF0514_RS06820

15. Maltodextrin glucosidase (maltohexaose) (MLTG4), EC 3.2.1.1
   Water + Maltohexaose -> D-glucose + maltopentaose  (cytoplasm)
   Genes: HMPREF0514_RS06820

16. Maltodextrin glucosidase (maltopentaose) (MLTG3), EC 3.2.1.1
   Water + maltopentaose -> D-glucose + Maltotetraose  (cytoplasm)
   Genes: HMPREF0514_RS06820

17. Maltodextrin glucosidase (maltotetraose) (MLTG2), EC 3.2.1.1
   Water + Maltotetraose -> D-glucose + maltotriose  (cytoplasm)
   Genes: HMPREF0514_RS06820

18. Maltodextrin Glucosidase (Maltotriose) (MLTG1), EC 3.2.1.20
   Water + maltotriose -> D-glucose + Maltose  (cytoplasm)
   Genes: HMPREF0514_RS06820

19. Alpha-Glucosidase (MALT), EC 3.2.1.20
   Water + Maltose -> 2 D-glucose  (cytoplasm)
   Genes: HMPREF0514_RS06820 or WP_003649625.1 or HMPREF0514_RS09045 or LpgJCM5343_RS01075 or WP_035430267.1

20. trehalose-6-phosphate hydrolase (TRE6PH), EC 3.2.1.93
   Water + alpha,alpha-Trehalose 6-phosphate -> D-Glucose 6-phosphate + D-glucose  (cytoplasm)
   Genes: HMPREF0514_RS05105

21. Alpha, Alpha-Trehalase (TREH), EC 3.2.1.28
   Water + Trehalose -> 2 D-glucose  (cytoplasm)
   Genes: WP_003648792.1 or HMPREF0514_RS02870